# Mycolicibacterium parafortuitum JCM 6367

Carbohydrate-active enzymes of this genome, by CAZy family (locus or protein name [GenBank protein]).
Taxonomy ID: 39692
Lineage: cellular organisms; Bacteria; Bacillati; Actinomycetota; Actinomycetes; Mycobacteriales; Mycobacteriaceae; Mycolicibacterium
Glycoside Hydrolases (GH) in 36 proteins; GlycosylTransferases (GT) in 56 proteins; Carbohydrate Esterases (CE) in 20 proteins; Carbohydrate-Binding Modules (CBM) in 5 proteins

GH1
  MPRF_23580 [BBY75459.1]
GH3
  MPRF_51400 [BBY78241.1]
  MPRF_10470 [BBY74148.1]
GH5
  MPRF_15960 [BBY74697.1]
GH6
  MPRF_15510 [BBY74652.1]
GH13
  MPRF_40860 [BBY77187.1]
  MPRF_44360 (TreY) [BBY77537.1]
  MPRF_46770 (MalZ) [BBY77778.1]
  MPRF_30150 (GlgE) [BBY76116.1]
  MPRF_21710 [BBY75272.1]
GH15
  MPRF_33680 [BBY76469.1]
GH16
  MPRF_09040 [BBY74005.1]
GH18+CBM2+CBM2
  MPRF_36040 [BBY76705.1]
GH38
  MPRF_03210 [BBY73422.1]
GH39
  MPRF_20940 [BBY75195.1]
GH57
  MPRF_51140 [BBY78215.1]
GH63
  MPRF_14180 [BBY74519.1]
GH65
  MPRF_16480 [BBY74749.1]
GH76
  MPRF_08360 [BBY73937.1]
GH77
  MPRF_15440 (Malq_1) [BBY74645.1]
  MPRF_39850 (Malq_2) [BBY77086.1]
GH114
  MPRF_12020 [BBY74303.1]
GH130
  MPRF_05120 [BBY73613.1]
GH178
  MPRF_16780 [BBY74779.1]
GH183
  MPRF_21690 [BBY75270.1]
  MPRF_18850 [BBY74986.1]
GHnc
  MPRF_28680 [BBY75969.1]
  MPRF_26030 (LpqU) [BBY75704.1]
  MPRF_29660 [BBY76067.1]
  MPRF_32890 [BBY76390.1]
  MPRF_32880 [BBY76389.1]
  MPRF_14950 [BBY74596.1]
GT1
  MPRF_24850 [BBY75586.1]
  MPRF_41470 [BBY77248.1]
  MPRF_11010 [BBY74202.1]
  MPRF_32580 [BBY76359.1]
  MPRF_41510 [BBY77252.1]
  MPRF_41380 [BBY77239.1]
  MPRF_41520 [BBY77253.1]
  MPRF_41590 [BBY77260.1]
  MPRF_48380 [BBY77939.1]
  MPRF_41530 (fragment) [BBY77254.1]
GT2
  MPRF_37980 (Ppm1) [BBY76899.1]
  MPRF_17360 (Glft2) [BBY74837.1]
  MPRF_17620 (Glft1) [BBY74863.1]
  MPRF_03070 [BBY73408.1]
  MPRF_08000 [BBY73901.1]
  MPRF_02500 [BBY73351.1]
  MPRF_02720 [BBY73373.1]
  MPRF_56610 [BBY78762.1]
  MPRF_56390 [BBY78740.1]
  MPRF_29420 [BBY76043.1]
GT4
  MPRF_28540 [BBY75955.1]
  MPRF_16760 [BBY74777.1]
  MPRF_20910 [BBY75192.1]
  MPRF_39560 [BBY77057.1]
  MPRF_47260 [BBY77827.1]
  MPRF_03500 [BBY73451.1]
  MPRF_51150 [BBY78216.1]
  MPRF_05200 [BBY73621.1]
  MPRF_46610 (PimA) [BBY77762.1]
  MPRF_35620 (PimB) [BBY76663.1]
  MPRF_05700 (MgtA) [BBY73671.1]
  MPRF_20930 [BBY75194.1]
  MPRF_06720 (MshA) [BBY73773.1]
  MPRF_11150 [BBY74216.1]
  MPRF_56760 (fragment) [BBY78777.1]
  MPRF_10580 [BBY74159.1]
  MPRF_05140 [BBY73615.1]
GT20
  MPRF_21570 (OtsA) [BBY75258.1]
GT28
  MPRF_35890 (MurG) (fragment) [BBY76690.1]
GT35
  MPRF_30160 [BBY76117.1]
  MPRF_03730 [BBY73474.1]
GT39
  MPRF_25680 [BBY75669.1]
GT51
  MPRF_05080 [BBY73609.1]
  MPRF_14330 (Pona1) [BBY74534.1]
  MPRF_19450 [BBY75046.1]
GT53
  MPRF_17510 [BBY74852.1]
  MPRF_17500 [BBY74851.1]
  MPRF_17490 [BBY74850.1]
GT81
  MPRF_28510 (GpgS) [BBY75952.1]
GT85
  MPRF_17520 (AftA) [BBY74853.1]
GT87
  MPRF_35690 [BBY76670.1]
  MPRF_28180 (PimE) [BBY75919.1]
GT89
  MPRF_17390 [BBY74840.1]
GT119
  MPRF_35880 (FtsW) [BBY76689.1]
  MPRF_13670 [BBY74468.1]
GTnc
  MPRF_06030 [BBY73704.1]
CE1
  MPRF_17410 [BBY74842.1]
  MPRF_42230 [BBY77324.1]
  MPRF_53810 (Fbpb_2) [BBY78482.1]
  MPRF_40820 [BBY77183.1]
  MPRF_17400 (Fbpb_1) [BBY74841.1]
  MPRF_03770 [BBY73478.1]
CE4
  MPRF_27240 [BBY75825.1]
  MPRF_49400 [BBY78041.1]
CE5
  MPRF_01780 (Cut2_2) [BBY73279.1]
  MPRF_53600 [BBY78461.1]
  MPRF_38270 [BBY76928.1]
  MPRF_16010 [BBY74702.1]
  MPRF_42920 [BBY77393.1]
  MPRF_40390 (Cut2_4) [BBY77140.1]
  MPRF_09870 (Cut2_3) [BBY74088.1]
  MPRF_15120 [BBY74613.1]
  MPRF_01760 (Cut2_1) [BBY73277.1]
  MPRF_01770 [BBY73278.1]
CE14
  MPRF_27100 (McA) [BBY75811.1]
  MPRF_28270 (MshB) [BBY75928.1]
CBM48+GH13
  MPRF_44370 (TreZ) [BBY77538.1]
  MPRF_30140 (GlgB) [BBY76115.1]
  MPRF_16650 (Glgx_1) [BBY74766.1]
  MPRF_44350 (Glgx_2) [BBY77536.1]